FMN biosynthesis in Bimuria novae-zelandiae CBS 107.79

Class: Cofactor biosynthesis. Proteins placed by automatic annotation (unreviewed entries).

Sub-pathway: FMN from riboflavin (ATP route)
Step 1 of 1: riboflavin kinase (EC 2.7.1.26). Genes: BU23DRAFT_589930 (A0A6A5V7G5)
  riboflavin + ATP = FMN + ADP + H(+) [RHEA:14357]
